Notch signaling pathway - Lingula anatina
KEGG pathway lak04330
Organism: Lingula anatina (Eukaryotes > Animals > other Protostomes > Brachiopoda)
The steps and any description are KEGG's general ones. This genome's genes are matched to them by orthology.
Class: Environmental Information Processing > Signal transduction

The Notch signaling pathway is an evolutionarily conserved, intercellular signaling mechanism essential for proper embryonic development in all metazoan organisms in the Animal kingdom. The Notch proteins (Notch1-Notch4 in vertebrates) are single-pass receptors that are activated by the Delta (or Delta-like) and Jagged/Serrate families of membrane-bound ligands. They are transported to the plasma membrane as cleaved, but otherwise intact polypeptides. Interaction with ligand leads to two additional proteolytic cleavages that liberate the Notch intracellular domain (NICD) from the plasma membrane. The NICD translocates to the nucleus, where it forms a complex with the DNA binding protein CSL, displacing a histone deacetylase (HDAc)-co-repressor (CoR) complex from CSL. Components of an activation complex, such as MAML1 and histone acetyltransferases (HATs), are recruited to the NICD-CSL complex, leading to the transcriptional activation of Notch target genes.

Interactions and regulation (reference wiring, genes placed by orthology)
Key: -> activation, -| inhibition, => induced expression, =| repressed expression, --- binding, -+- dissociation, ..> indirect effect, -/- lost interaction, ... state change.
LOC106168328 -> LOC106179862 (inhibition)
LOC106179862 -> 106170625 [DTX]/106173088 [DTX]/106177881 [DTX]
LOC106179862 is linked to 106168695 [RBPSUH] via Notch intracellular domain
106168695 [RBPSUH] => 106162843 [HES1] group (106162843 [HES1], 106175228 [HES1], 106175230 [HES1], 106179584 [HES1]); 106176735 [HEY]
106168695 [RBPSUH] --- 106164900 [SNW1]
106161319 [DLL] -> LOC106179862
106176441 [JAG2] -> LOC106179862 (inhibition)
106153651 [ADAM17] -> LOC106179862
106176438 [NUMBL] -| LOC106179862
the complex of LOC106172147 + 106176290 [PSEN1] + 106164248 [PSENEN] + 106155872 [NCSTN]/106158966 [NCSTN] -> LOC106179862
the complex of 106170324 [EP300]/LOC106169290/106181903 [PCAF] + 106159186 [MAML] -> 106168695 [RBPSUH]
106164491 [DVL] -| LOC106179862
106163460 [SPEN] -| 106168695 [RBPSUH]
the complex of 106160064 [HDAC1_2]/106169904 [HDAC1_2] + LOC106153713 -| 106168695 [RBPSUH]
106162843 [HES1] group -| 106168695 [RBPSUH]
the complex of 106160064 [HDAC1_2]/106169904 [HDAC1_2] + 106158072 [GRO] -| 106168695 [RBPSUH]
the complex of 106160064 [HDAC1_2]/106169904 [HDAC1_2] + 106176076 [CIR] -| 106168695 [RBPSUH]
106168176 [ATXN1] -| 106168695 [RBPSUH]

Genes
106161319: delta-like protein D isoform X1 [K06051]
106176441: protein jagged-1b isoform X1 [K21635]
LOC106168328 (106168328): beta-1,3-N-acetylglucosaminyltransferase lunatic fringe [K05948; EC 2.4.1.222]
LOC106179862 (106179862): neurogenic locus notch homolog protein 1 isoform X1 [K02599]
106168695: recombining binding protein suppressor of hairless [K06053]
106162843: transcription factor HES-4-B [K06054]
106175228: transcription factor HES-1 isoform X1 [K06054]
106175230: transcription factor HES-1 [K06054]
106179584: uncharacterized protein LOC106179584 [K06054]
106176735: hairy/enhancer-of-split related with YRPW motif protein 1 isoform X1 [K09091]
106164491: segment polarity protein dishevelled homolog DVL-3 isoform X1 [K02353]
106176438: protein numb isoform X1 [K06057]
106170625: probable E3 ubiquitin-protein ligase DTX2 [K06058; EC 2.3.2.27]
106173088: uncharacterized protein LOC106173088 [K06058; EC 2.3.2.27]
106177881: poly [ADP-ribose] polymerase 14-like [K06058; EC 2.3.2.27]
106153651: ADAM 17-like protease isoform X1 [K06059; EC 3.4.24.86]
106176290: presenilin-2 isoform X1 [K04505; EC 3.4.23.-]
106164248: gamma-secretase subunit PEN-2 [K06170]
106155872: nicastrin-like [K06171]
106158966: nicastrin-like [K06171]
LOC106172147 (106172147): gamma-secretase subunit Aph-1 [K06172]
106159186: mastermind-like protein 1 [K06061]
106170324: LOW QUALITY PROTEIN: CREB-binding protein [K04498; EC 2.3.1.48]
LOC106169290 (106169290): histone acetyltransferase KAT2B [K06062; EC 2.3.1.48]
106181903: histone acetyltransferase KAT2B-like [K06062; EC 2.3.1.48]
106164900: SNW domain-containing protein 1 [K06063]
LOC106153713 (106153713): C-terminal-binding protein isoform X1 [K04496; EC 1.1.1.428]
106158072: transducin-like enhancer protein 4 isoform X1 [K04497]
106176076: corepressor interacting with RBPJ 1 [K06066]
106163460: LOW QUALITY PROTEIN: msx2-interacting protein-like [K25100]
106160064: uncharacterized protein LOC106160064 [K06067; EC 3.5.1.98]
106169904: probable histone deacetylase 1-B isoform X1 [K06067; EC 3.5.1.98]
106168176: uncharacterized protein LOC106168176 [K23616]
106156273: RBPJ-interacting and tubulin-associated protein 1-like [K28984]
